Phytohormone action > jasmonic acid > biosynthesis > oxophytodienoate reductase (OPR3)
Dioscorea dumetorum, MapMan bin assignment (PLAZA 5.0)

Identifier: 11.7.1.6
Parent bin: Phytohormone action > jasmonic acid > biosynthesis

Genes assigned to this bin (1):
- DDU440G0192
